Pathway: Pyrimidine metabolism - Pleurodeles waltl (Iberian ribbed newt)
KEGG pathway pwl00240
Organism: Pleurodeles waltl (Iberian ribbed newt) (Eukaryotes > Animals > Amphibians > Caudata)
Projected from a reference pathway through KEGG orthologs, so not all of it need apply to this organism.
Class: Metabolism > Nucleotide metabolism

[Pyrimidine degradation, uracil => beta-alanine, thymine => 3-aminoisobutanoate (module M00046, complete in this genome)]
Step 1: Uracil <=> 5,6-Dihydrouracil. 5,6-Dihydrouracil + NADP+ <=> Uracil + NADPH + H+ (R00978, EC 1.3.1.2). Catalysed by dihydropyrimidine dehydrogenase (NADP+): DPYD (138293117).
Step 2: 5,6-Dihydrouracil <=> 3-Ureidopropionate. 5,6-Dihydrouracil + H2O <=> 3-Ureidopropionate (R02269, EC 3.5.2.2). Catalysed by dihydropyrimidinase: DPYS (138282742).
Step 3: 3-Ureidopropionate => beta-Alanine. 3-Ureidopropionate + H2O <=> beta-Alanine + CO2 + Ammonia (R00905, EC 3.5.1.6). Catalysed by beta-ureidopropionase: UPB1 (138266377).
Step 4: New starting compound: Thymine <=> (R)-5,6-Dihydrothymine. (R)-5,6-Dihydrothymine + NADP+ <=> Thymine + NADPH + H+ (R01415, EC 1.3.1.2). Catalysed by dihydropyrimidine dehydrogenase (NADP+): DPYD.
Step 5: (R)-5,6-Dihydrothymine <=> (R)-3-Ureidoisobutyrate. (R)-5,6-Dihydrothymine + H2O <=> (R)-3-Ureidoisobutyrate (R03055, EC 3.5.2.2). Catalysed by dihydropyrimidinase: DPYS.
Step 6: (R)-3-Ureidoisobutyrate => (R)-3-Amino-2-methylpropanoate. (R)-3-Ureidoisobutyrate + H2O <=> (R)-3-Amino-2-methylpropanoate + CO2 + Ammonia (R04666, EC 3.5.1.6). Catalysed by beta-ureidopropionase: UPB1.

[Pyrimidine ribonucleotide biosynthesis, UMP => UDP/UTP,CDP/CTP (module M00052, complete in this genome)]
Step 1: UMP <=> UDP. ATP + UMP <=> ADP + UDP (R00158, EC 2.7.4.14). Catalysed by UMP-CMP kinase: CMPK1 (138293474).
Step 2: UDP <=> UTP. ATP + UDP <=> ADP + UTP (R00156, EC 2.7.4.6). Catalysed by adenylate/nucleoside-diphosphate kinase: AK9 (138295901).
Step 3: UTP => CTP. ATP + UTP + Ammonia <=> ADP + Orthophosphate + CTP (R00571, EC 6.3.4.2). Catalysed by CTP synthase: CTPS2 (138250298), CTPS1 (138285218). Alternatively: ATP + UTP + L-Glutamine + H2O <=> ADP + Orthophosphate + CTP + L-Glutamate (R00573, EC 6.3.4.2). Catalysed by CTP synthase: CTPS2, CTPS1.
Step 4: CTP <=> CDP. ATP + CDP <=> ADP + CTP (R00570, EC 2.7.4.6). Catalysed by adenylate/nucleoside-diphosphate kinase: AK9.

[Pyrimidine deoxyribonucleotide biosynthesis, UDP => dTTP (module M00938, complete in this genome)]
Step 1: UDP => dUDP. dUDP + Thioredoxin disulfide + H2O <=> Thioredoxin + UDP (R02018, EC 1.17.4.1). Catalysed by ribonucleoside-diphosphate reductase subunit M1: RRM1 (138249704); ribonucleoside-diphosphate reductase subunit M2: RRM2B (138282728), RRM2 (138296612).
Step 2: dUDP <=> dUTP. ATP + dUDP <=> ADP + dUTP (R02331, EC 2.7.4.6). Catalysed by adenylate/nucleoside-diphosphate kinase: AK9.
Step 3: dUTP => dUMP. Reaction R02100. No gene is listed for this step.
Step 4: dUMP => dTMP. dUMP + 5,10-Methylenetetrahydrofolate <=> Dihydrofolate + dTMP (R02101, EC 2.1.1.45). Catalysed by thymidylate synthase: TYMS (138282426).
Step 5: dTMP => dTDP. ATP + dTMP <=> ADP + dTDP (R02094, EC 2.7.4.9). Catalysed by dTMP kinase: DTYMK (138265690).
Step 6: dTDP <=> dTTP. ATP + dTDP <=> ADP + dTTP (R02093, EC 2.7.4.6). Catalysed by adenylate/nucleoside-diphosphate kinase: AK9.

[Deoxyribonucleotide biosynthesis, ADP/GDP/CDP/UDP => dATP/dGTP/dCTP/dUTP (module M00053, complete in this genome)]
Step 1: ADP => dADP. dADP + Thioredoxin disulfide + H2O <=> Thioredoxin + ADP (R02017, EC 1.17.4.1). Catalysed by ribonucleoside-diphosphate reductase subunit M1: RRM1; ribonucleoside-diphosphate reductase subunit M2: RRM2B, RRM2.
Step 2: dADP => dATP. ATP + dADP <=> ADP + dATP (R01137, EC 2.7.4.6). Catalysed by adenylate/nucleoside-diphosphate kinase: AK9.
Step 3: New starting compound: GDP => dGDP. dGDP + Thioredoxin disulfide + H2O <=> GDP + Thioredoxin (R02019, EC 1.17.4.1). Catalysed by ribonucleoside-diphosphate reductase subunit M1: RRM1; ribonucleoside-diphosphate reductase subunit M2: RRM2B, RRM2.
Step 4: dGDP => dGTP. ATP + dGDP <=> ADP + dGTP (R01857, EC 2.7.4.6). Catalysed by adenylate/nucleoside-diphosphate kinase: AK9.
Step 5: New starting compound: CDP => dCDP. dCDP + Thioredoxin disulfide + H2O <=> Thioredoxin + CDP (R02024, EC 1.17.4.1). Catalysed by ribonucleoside-diphosphate reductase subunit M1: RRM1; ribonucleoside-diphosphate reductase subunit M2: RRM2B, RRM2.
Step 6: dCDP <=> dCTP. ATP + dCDP <=> ADP + dCTP (R02326, EC 2.7.4.6). Catalysed by adenylate/nucleoside-diphosphate kinase: AK9.
Step 7: New starting compound: UDP => dUDP. Reaction R02018 (RRM1, RRM2B, RRM2), as in step 1 of module M00938.
Step 8: dUDP <=> dUTP. Reaction R02331 (AK9), as in step 2 of module M00938.

[De novo pyrimidine biosynthesis, glutamine (+ PRPP) => UMP (module M00051, partly present)]
Step 1: L-Glutamine => Carbamoyl phosphate. 2 ATP + L-Glutamine + HCO3- + H2O <=> 2 ADP + Orthophosphate + L-Glutamate + Carbamoyl phosphate (R00575, EC 6.3.5.5). Catalysed by carbamoyl-phosphate synthase / aspartate carbamoyltransferase / dihydroorotase: CAD (138295357).
Step 2: Carbamoyl phosphate => N-Carbamoyl-L-aspartate. Carbamoyl phosphate + L-Aspartate <=> Orthophosphate + N-Carbamoyl-L-aspartate (R01397, EC 2.1.3.2). Catalysed by carbamoyl-phosphate synthase / aspartate carbamoyltransferase / dihydroorotase: CAD.
Step 3: N-Carbamoyl-L-aspartate <=> (S)-Dihydroorotate. (S)-Dihydroorotate + H2O <=> N-Carbamoyl-L-aspartate (R01993, EC 3.5.2.3). Catalysed by carbamoyl-phosphate synthase / aspartate carbamoyltransferase / dihydroorotase: CAD.
Step 4: (S)-Dihydroorotate <=> Orotate. (S)-Dihydroorotate + Quinone <=> Orotate + Hydroquinone (R01868, EC 1.3.5.2). Catalysed by dihydroorotate dehydrogenase: DHODH (138267623).
Step 5: Orotate + 5-Phospho-alpha-D-ribose 1-diphosphate <=> Orotidine 5'-phosphate. Orotidine 5'-phosphate + Diphosphate <=> Orotate + 5-Phospho-alpha-D-ribose 1-diphosphate (R01870, EC 2.4.2.10). Catalysed by uridine monophosphate synthetase: UMPS (138285103).
Step 6: Orotidine 5'-phosphate => UMP. Orotidine 5'-phosphate <=> UMP + CO2 (R00965, EC 4.1.1.23). Catalysed by uridine monophosphate synthetase: UMPS.

[Further reactions]
- UMP => Uridine. UMP + H2O <=> Uridine + Orthophosphate (R00963, EC 3.1.3.5). Catalysed by 5'-nucleotidase: NT5C (138247366), NT5M (138261274), 138266018, 138284418, NT5C1A (138284539), NT5C1B (138296645), NT5C2 (138300293); 5'-nucleotidase: NT5E (138296454).
- Uridine => UMP. ATP + Uridine <=> ADP + UMP (R00964, EC 2.7.1.48). Catalysed by uridine kinase: UCKL1 (138303812).
- Uracil <=> Pseudouridine 5'-phosphate. Uracil + D-Ribose 5-phosphate <=> Pseudouridine 5'-phosphate + H2O (R01055, EC 4.2.1.70). Catalysed by pseudouridylate synthase / pseudouridine kinase: 138287463.
- Uridine => UMP. UTP + Uridine <=> UDP + UMP (R00967). Catalysed by uridine kinase: UCKL1.
- Uridine => UMP. GTP + Uridine <=> GDP + UMP (R00968, EC 2.7.1.48). Catalysed by uridine kinase: UCKL1.
- Uridine => UMP. ITP + Uridine <=> IDP + UMP (R00970). Catalysed by uridine kinase: UCKL1.
- Uridine <=> Uracil. Uridine + Orthophosphate <=> Uracil + alpha-D-Ribose 1-phosphate (R01876, EC 2.4.2.3). Catalysed by uridine phosphorylase: UPP1 (138267231), UPP2 (138285339).
- Uridine => UMP. dGTP + Uridine <=> dGDP + UMP (R01880). Catalysed by uridine kinase: UCKL1.
- Uridine => UMP. dTTP + Uridine <=> dTDP + UMP (R02097). Catalysed by uridine kinase: UCKL1.
- Uridine => UMP. dCTP + Uridine <=> dCDP + UMP (R02327). Catalysed by uridine kinase: UCKL1.
- Uridine => UMP. dUTP + Uridine <=> dUDP + UMP (R02332). Catalysed by uridine kinase: UCKL1.
- UDP => UMP. UDP + H2O <=> UMP + Orthophosphate (R00155, EC 3.6.1.5, 3.6.1.6). Catalysed by apyrase: 138301185; ectonucleoside triphosphate diphosphohydrolase 5/6: ENTPD5 (138260224), ENTPD6 (138296152); soluble calcium-activated nucleotidase 1: CANT1 (138245783); ectonucleoside triphosphate diphosphohydrolase 4: ENTPD4 (138265929).
- dUMP => dUDP. ATP + dUMP <=> ADP + dUDP (R02098, EC 2.7.4.9). Catalysed by dTMP kinase: DTYMK.
- dUMP => Deoxyuridine. dUMP + H2O <=> Deoxyuridine + Orthophosphate (R02102, EC 3.1.3.5, 3.1.3.89). Catalysed by 5'-nucleotidase: NT5C, NT5M, 138266018, 138284418, NT5C1A, NT5C1B, NT5C2; 5'-deoxynucleotidase: HDDC2 (138296046); 5'-nucleotidase: NT5E.
- Deoxyuridine => dUMP. ATP + Deoxyuridine <=> ADP + dUMP (R02099, EC 2.7.1.21). Catalysed by thymidine kinase: TK2 (138267912).
- Deoxyuridine <=> Uracil. Deoxyuridine + Orthophosphate <=> Uracil + 2-Deoxy-D-ribose 1-phosphate (R02484, EC 2.4.2.3, 2.4.2.4). Catalysed by uridine phosphorylase: UPP1, UPP2; thymidine phosphorylase: TYMP (138288156).
- dTMP => Thymidine. dTMP + H2O <=> Thymidine + Orthophosphate (R01569, EC 3.1.3.5, 3.1.3.89). Catalysed by 5'-nucleotidase: NT5C, NT5M, 138266018, 138284418, NT5C1A, NT5C1B, NT5C2; 5'-deoxynucleotidase: HDDC2; 5'-nucleotidase: NT5E.
- Thymidine => dTMP. ATP + Thymidine <=> ADP + dTMP (R01567, EC 2.7.1.21). Catalysed by thymidine kinase: TK2.
- Thymidine <=> Thymine + 2-Deoxy-D-ribose 1-phosphate. Thymidine + Orthophosphate <=> Thymine + 2-Deoxy-D-ribose 1-phosphate (R01570, EC 2.4.2.4). Catalysed by thymidine phosphorylase: TYMP.
- dTDP => dTMP. dTDP + H2O <=> dTMP + Orthophosphate (R02092, EC 3.6.1.5). Catalysed by apyrase: 138301185.
- dTTP => dTDP. dTTP + H2O <=> dTDP + Orthophosphate (R02095, EC 3.6.1.5). Catalysed by apyrase: 138301185.
- dTTP => dTMP. dTTP + H2O <=> dTMP + Diphosphate (R11323, EC 3.6.1.9, 3.6.1.-). Catalysed by ectonucleotide pyrophosphatase/phosphodiesterase family member 1/3: ENPP3 (138296236), ENPP1 (138296237); putative bifunctional nucleoside triphosphate pyrophosphatase / methyltransferase: ASMTL (138250110).
- UTP => UDP. UTP + H2O <=> UDP + Orthophosphate (R00159, EC 3.6.1.5). Catalysed by apyrase: 138301185.
- UTP => UMP. UTP + H2O <=> UMP + Diphosphate (R00662, EC 3.6.1.9, 3.6.1.-). Catalysed by ectonucleotide pyrophosphatase/phosphodiesterase family member 1/3: ENPP3, ENPP1; putative bifunctional nucleoside triphosphate pyrophosphatase / methyltransferase: ASMTL.
- CTP => CMP. CTP + H2O <=> CMP + Diphosphate (R00515, EC 3.6.1.9, 3.6.1.-). Catalysed by ectonucleotide pyrophosphatase/phosphodiesterase family member 1/3: ENPP3, ENPP1; putative bifunctional nucleoside triphosphate pyrophosphatase / methyltransferase: ASMTL.
- Cytidine => CMP. ATP + Cytidine <=> ADP + CMP (R00513, EC 2.7.1.48). Catalysed by uridine kinase: UCKL1.
- CMP => Cytidine. CMP + H2O <=> Cytidine + Orthophosphate (R00511, EC 3.1.3.5). Catalysed by 5'-nucleotidase: NT5C, NT5M, 138266018, 138284418, NT5C1A, NT5C1B, NT5C2; 5'-nucleotidase: NT5E.
- Cytidine => CMP. UTP + Cytidine <=> UDP + CMP (R00516). Catalysed by uridine kinase: UCKL1.
- CMP <=> CDP. ATP + CMP <=> ADP + CDP (R00512, EC 2.7.4.14). Catalysed by UMP-CMP kinase: CMPK1.
- CDP => CMP. CDP + H2O <=> CMP + Orthophosphate (R00514, EC 3.6.1.5). Catalysed by apyrase: 138301185.
- dCTP => dCMP. dCTP + H2O <=> dCMP + Diphosphate (R01668, EC 3.6.1.12). Catalysed by dCTP diphosphatase: DCTPP1 (138304383).
- dCMP => dUMP. dCMP + H2O <=> dUMP + Ammonia (R01663, EC 3.5.4.12). Catalysed by dCMP deaminase: DCTD (138245552).
- dCMP => Deoxycytidine. dCMP + H2O <=> Deoxycytidine + Orthophosphate (R01664, EC 3.1.3.5, 3.1.3.89). Catalysed by 5'-nucleotidase: NT5C, NT5M, 138266018, 138284418, NT5C1A, NT5C1B, NT5C2; 5'-deoxynucleotidase: HDDC2; 5'-nucleotidase: NT5E.
- Deoxycytidine => dCMP. ATP + Deoxycytidine <=> ADP + dCMP (R01666, EC 2.7.1.74). Catalysed by deoxycitidine/deoxyadenosine/deoxyguanosine kinase: 138245592, DCK (138298346).
- dCMP <=> dCDP. ATP + dCMP <=> ADP + dCDP (R01665, EC 2.7.4.14). Catalysed by UMP-CMP kinase: CMPK1.
- Deoxycytidine => Deoxyuridine. Deoxycytidine + H2O <=> Deoxyuridine + Ammonia (R02485, EC 3.5.4.5). Catalysed by cytidine deaminase: CDA (138300653).
- Cytidine => CMP. GTP + Cytidine <=> GDP + CMP (R00517, EC 2.7.1.48). Catalysed by uridine kinase: UCKL1.
- Cytidine => CMP. dATP + Cytidine <=> dADP + CMP (R01548). Catalysed by uridine kinase: UCKL1.
- Cytidine => Uridine. Cytidine + H2O <=> Uridine + Ammonia (R01878, EC 3.5.4.5). Catalysed by cytidine deaminase: CDA.
- Cytidine => CMP. dGTP + Cytidine <=> dGDP + CMP (R02091). Catalysed by uridine kinase: UCKL1.
- Cytidine => CMP. dCTP + Cytidine <=> dCDP + CMP (R02371). Catalysed by uridine kinase: UCKL1.
- Cytidine => CMP. dUTP + Cytidine <=> dUDP + CMP (R02372). Catalysed by uridine kinase: UCKL1.
- CTP => CDP. CTP + H2O <=> CDP + Orthophosphate (R00569, EC 3.6.1.5). Catalysed by apyrase: 138301185.
- P1,P4-Bis(5'-uridyl) tetraphosphate => UTP. P1,P4-Bis(5'-uridyl) tetraphosphate + H2O <=> UTP + UMP (R00969, EC 3.6.1.17). Catalysed by bis(5'-nucleosidyl)-tetraphosphatase: NUDT2 (138267402).
- Pseudouridine => Pseudouridine 5'-phosphate. ATP + Pseudouridine <=> ADP + Pseudouridine 5'-phosphate (R03315, EC 2.7.1.83). Catalysed by pseudouridylate synthase / pseudouridine kinase: 138287463.

[Modules complete in this genome]
- Pyrimidine degradation, uracil => beta-alanine, thymine => 3-aminoisobutanoate (M00046)
- Pyrimidine ribonucleotide biosynthesis, UMP => UDP/UTP,CDP/CTP (M00052)
- Deoxyribonucleotide biosynthesis, ADP/GDP/CDP/UDP => dATP/dGTP/dCTP/dUTP (M00053)
- Pyrimidine deoxyribonucleotide biosynthesis, UDP => dTTP (M00938)
